Solute transport > primary active transport > VHP PPase family > proton-translocating pyrophosphatase (VHP2)
Brassica napus, MapMan bin assignment (PLAZA 5.0)

Identifier: 24.1.4.2
Parent bin: Solute transport > primary active transport > VHP PPase family

Genes assigned to this bin (4):
A02p22420, A07p44090, C02p36080, C06p52820
